Organism: Chimaeribacter arupi. Proteins placed by automatic annotation (unreviewed entries).

Member: anhydro-N-acetylmuramic acid kinase (EC 2.7.1.170). Genes: anmK (CYR34_00875, A0A2N5ESW9)
  1,6-anhydro-N-acetyl-beta-muramate + ATP + H2O = N-acetyl-D-muramate 6-phosphate + ADP + H(+) [RHEA:24952]
Member: N-acetylmuramic acid 6-phosphate etherase (EC 4.2.1.126). Genes: murQ (CYR34_09015, A0A2N5ENV0)
  N-acetyl-D-muramate 6-phosphate + H2O = N-acetyl-D-glucosamine 6-phosphate + (R)-lactate [RHEA:26410]

Pathway: 1,6-anhydro-N-acetylmuramate degradation (amino-sugar metabolism) in Chimaeribacter arupi.
